# POLR2F
Organism: Homo sapiens

Predicted complexes listed under this subunit:
POLR1G, POLR2F, POLR1E [hu.MAP]
POLR1G, POLR2F, POLR1E, GPN3 [hu.MAP]
POLR1C, POLR1G, POLR1A, POLR1D, POLR2F, POLR1F, POLR1E, POLR1B, RRN3, POLR1H [hu.MAP2]
POLR1C, POLR1G, POLR1A, POLR1D, POLR2F, POLR1F, POLR1E, POLR1B, RRN3, POLR1H [hu.MAP2]
POLR1C, POLR1G, POLR1A, POLR1D, POLR2F, POLR1F, POLR1E, POLR1B, RRN3, POLR1H, GPN3, POLR3K [hu.MAP2]
POLR1C, POLR1G, POLR1A, POLR1D, POLR2F, POLR1F, POLR1E, POLR1B, RRN3, POLR1H, GPN3, POLR3K [hu.MAP2]